Glyma.16G043200 targets
Glycine max, PlantRegMap

Method: promoter scan with the factor's binding motif, no further support

Genes with the motif in their promoter (777):
Glyma.01G015400, Glyma.01G022700, Glyma.01G032900, Glyma.01G033200, Glyma.01G042800, Glyma.01G043400, Glyma.01G044200, Glyma.01G046700, Glyma.01G050400, Glyma.01G064600, Glyma.01G071300, Glyma.01G079100, Glyma.01G095200, Glyma.01G111900, Glyma.01G121600, Glyma.01G122600, Glyma.01G130800, Glyma.01G139900, Glyma.01G157000, Glyma.01G162100, Glyma.01G174300, Glyma.01G187800, Glyma.01G188300, Glyma.01G196700, Glyma.01G212500,
Glyma.01G232100, Glyma.01G232300, Glyma.01G235100, Glyma.01G238100, Glyma.01G245000, Glyma.02G005100, Glyma.02G008100, Glyma.02G009400, Glyma.02G012700, Glyma.02G016800, Glyma.02G017200, Glyma.02G019200, Glyma.02G019400, Glyma.02G032800, Glyma.02G039200, Glyma.02G047400, Glyma.02G052400, Glyma.02G057100, Glyma.02G069000, Glyma.02G090800, Glyma.02G093200, Glyma.02G094200, Glyma.02G095500, Glyma.02G104600, Glyma.02G106900,
Glyma.02G111100, Glyma.02G112500, Glyma.02G127900, Glyma.02G134400, Glyma.02G159600, Glyma.02G168700, Glyma.02G172600, Glyma.02G176000, Glyma.02G205500, Glyma.02G224200, Glyma.02G236000, Glyma.02G240300, Glyma.02G244400, Glyma.02G244800, Glyma.02G260000, Glyma.02G274600, Glyma.02G274900, Glyma.02G296200, Glyma.02G297200, Glyma.03G002800, Glyma.03G010300, Glyma.03G013500, Glyma.03G016400, Glyma.03G022100, Glyma.03G042300,
Glyma.03G078300, Glyma.03G080400, Glyma.03G084300, Glyma.03G085200, Glyma.03G120000, Glyma.03G125700, Glyma.03G128300, Glyma.03G132400, Glyma.03G151200, Glyma.03G152200, Glyma.03G152400, Glyma.03G168500, Glyma.03G171500, Glyma.03G172500, Glyma.03G176200, Glyma.03G181600, Glyma.03G182800, Glyma.03G185700, Glyma.03G186400, Glyma.03G189700, Glyma.03G191500, Glyma.03G192900, Glyma.03G193700, Glyma.03G200400, Glyma.03G202200,
Glyma.03G209800, Glyma.03G212800, Glyma.03G215800, Glyma.03G218400, Glyma.03G229700, Glyma.03G233300, Glyma.03G233600, Glyma.03G239600, Glyma.03G253700, Glyma.04G008800, Glyma.04G020100, Glyma.04G029000, Glyma.04G030300, Glyma.04G045600, Glyma.04G049900, Glyma.04G052100, Glyma.04G054200, Glyma.04G056300, Glyma.04G058400, Glyma.04G061900, Glyma.04G064100, Glyma.04G072200, Glyma.04G076100, Glyma.04G079100, Glyma.04G099000,
Glyma.04G104100, Glyma.04G109200, Glyma.04G125800, Glyma.04G126500, Glyma.04G129100, Glyma.04G135600, Glyma.04G135700, Glyma.04G138100, Glyma.04G141300, Glyma.04G144900, Glyma.04G162100, Glyma.04G178100, Glyma.04G183300, Glyma.04G184000, Glyma.04G185500, Glyma.04G204800, Glyma.04G206300, Glyma.04G214200, Glyma.04G219600, Glyma.04G219700, Glyma.04G249600, Glyma.04G256500, Glyma.05G000400, Glyma.05G005200, Glyma.05G006600,
Glyma.05G012500, Glyma.05G017900, Glyma.05G021800, Glyma.05G042300, Glyma.05G048400, Glyma.05G051200, Glyma.05G052200, Glyma.05G061200, Glyma.05G067200, Glyma.05G068200, Glyma.05G083800, Glyma.05G089400, Glyma.05G094400, Glyma.05G105000, Glyma.05G120100, Glyma.05G128000, Glyma.05G129800, Glyma.05G137600, Glyma.05G145900, Glyma.05G146600, Glyma.05G160700, Glyma.05G163600, Glyma.05G172900, Glyma.05G181000, Glyma.05G188300,
Glyma.05G190100, Glyma.05G190400, Glyma.05G196300, Glyma.05G205900, Glyma.05G207600, Glyma.05G237800, Glyma.05G244900, Glyma.06G000800, Glyma.06G015200, Glyma.06G017600, Glyma.06G022900, Glyma.06G023200, Glyma.06G025300, Glyma.06G033800, Glyma.06G035200, Glyma.06G039600, Glyma.06G053300, Glyma.06G054200, Glyma.06G066900, Glyma.06G082800, Glyma.06G100000, Glyma.06G102300, Glyma.06G112700, Glyma.06G114300, Glyma.06G117700,
Glyma.06G120000, Glyma.06G120500, Glyma.06G121000, Glyma.06G125000, Glyma.06G135100, Glyma.06G136900, Glyma.06G159500, Glyma.06G181000, Glyma.06G181900, Glyma.06G182200, Glyma.06G186900, Glyma.06G193700, Glyma.06G204100, Glyma.06G206900, Glyma.06G211600, Glyma.06G214900, Glyma.06G220800, Glyma.06G223100, Glyma.06G230700, Glyma.06G254100, Glyma.06G258600, Glyma.06G263700, Glyma.06G284000, Glyma.06G309800, Glyma.06G314900,
Glyma.06G315600, Glyma.06G316000, Glyma.06G317000, Glyma.07G000600, Glyma.07G002100, Glyma.07G020900, Glyma.07G023200, Glyma.07G028700, Glyma.07G037100, Glyma.07G037600, Glyma.07G046200, Glyma.07G048500, Glyma.07G049800, Glyma.07G059300, Glyma.07G073200, Glyma.07G077600, Glyma.07G081200, Glyma.07G082200, Glyma.07G094700, Glyma.07G095900, Glyma.07G098500, Glyma.07G101700, Glyma.07G103900, Glyma.07G110500, Glyma.07G126900,
Glyma.07G133500, Glyma.07G140100, Glyma.07G144700, Glyma.07G151700, Glyma.07G151800, Glyma.07G166700, Glyma.07G173100, Glyma.07G176300, Glyma.07G178500, Glyma.07G189300, Glyma.07G191200, Glyma.07G193400, Glyma.07G208100, Glyma.07G210200, Glyma.07G225200, Glyma.07G225400, Glyma.07G233000, Glyma.07G233700, Glyma.07G238700, Glyma.07G246900, Glyma.07G259200, Glyma.07G262700, Glyma.08G011300, Glyma.08G011800, Glyma.08G018300,
Glyma.08G020300, Glyma.08G031600, Glyma.08G034500, Glyma.08G045200, Glyma.08G054600, Glyma.08G066300, Glyma.08G076700, Glyma.08G084800, Glyma.08G102700, Glyma.08G103200, Glyma.08G104600, Glyma.08G108500, Glyma.08G109100, Glyma.08G111700, Glyma.08G113100, Glyma.08G113500, Glyma.08G134900, Glyma.08G138400, Glyma.08G144100, Glyma.08G145000, Glyma.08G146400, Glyma.08G152500, Glyma.08G165600, Glyma.08G177200, Glyma.08G182500,
Glyma.08G184600, Glyma.08G192200, Glyma.08G193800, Glyma.08G195600, Glyma.08G204500, Glyma.08G207900, Glyma.08G215400, Glyma.08G230100, Glyma.08G230900, Glyma.08G235400, Glyma.08G243700, Glyma.08G249900, Glyma.08G258800, Glyma.08G264100, Glyma.08G269000, Glyma.08G294100, Glyma.08G298600, Glyma.08G302200, Glyma.08G306800, Glyma.08G312000, Glyma.08G316000, Glyma.08G324700, Glyma.08G325400, Glyma.08G332700, Glyma.08G339500,
Glyma.08G341100, Glyma.08G351800, Glyma.08G363000, Glyma.09G008900, Glyma.09G017300, Glyma.09G018900, Glyma.09G022300, Glyma.09G034000, Glyma.09G039900, Glyma.09G045600, Glyma.09G050800, Glyma.09G052300, Glyma.09G052600, Glyma.09G053100, Glyma.09G067900, Glyma.09G085400, Glyma.09G094000, Glyma.09G094200, Glyma.09G096400, Glyma.09G099200, Glyma.09G112100, Glyma.09G123800, Glyma.09G125900, Glyma.09G133400, Glyma.09G136600,
Glyma.09G142300, Glyma.09G151900, Glyma.09G152200, Glyma.09G168300, Glyma.09G176100, Glyma.09G187100, Glyma.09G194600, Glyma.09G195300, Glyma.09G198800, Glyma.09G213400, Glyma.09G213500, Glyma.09G219900, Glyma.09G220000, Glyma.09G220800, Glyma.09G231500, Glyma.09G235100, Glyma.09G251200, Glyma.09G251900, Glyma.09G264400, Glyma.09G276800, Glyma.10G003400, Glyma.10G004000, Glyma.10G020400, Glyma.10G027200, Glyma.10G027600,
Glyma.10G035700, Glyma.10G037900, Glyma.10G057700, Glyma.10G065000, Glyma.10G076500, Glyma.10G085900, Glyma.10G089100, Glyma.10G113200, Glyma.10G126400, Glyma.10G128400, Glyma.10G130600, Glyma.10G136900, Glyma.10G147000, Glyma.10G151900, Glyma.10G153600, Glyma.10G154200, Glyma.10G156500, Glyma.10G168600, Glyma.10G170200, Glyma.10G178200, Glyma.10G178500, Glyma.10G203200, Glyma.10G207700, Glyma.10G209200, Glyma.10G213800,
Glyma.10G216900, Glyma.10G219200, Glyma.10G233200, Glyma.10G235400, Glyma.10G241100, Glyma.10G241700, Glyma.10G244900, Glyma.10G253600, Glyma.10G260800, Glyma.10G270700, Glyma.10G286700, Glyma.11G011600, Glyma.11G019700, Glyma.11G021200, Glyma.11G030000, Glyma.11G036000, Glyma.11G043000, Glyma.11G072400, Glyma.11G078900, Glyma.11G082000, Glyma.11G084500, Glyma.11G085200, Glyma.11G095000, Glyma.11G097900, Glyma.11G135200,
Glyma.11G148800, Glyma.11G163400, Glyma.11G189700, Glyma.11G194700, Glyma.11G197400, Glyma.11G202700, Glyma.11G208700, Glyma.11G214800, Glyma.11G216200, Glyma.11G243600, Glyma.11G243900, Glyma.12G005100, Glyma.12G012600, Glyma.12G021300, Glyma.12G029200, Glyma.12G039300, Glyma.12G046400, Glyma.12G061100, Glyma.12G075600, Glyma.12G086400, Glyma.12G117000, Glyma.12G118600, Glyma.12G120900, Glyma.12G130200, Glyma.12G132500,
Glyma.12G133200, Glyma.12G133600, Glyma.12G153200, Glyma.12G167700, Glyma.12G180900, Glyma.12G193800, Glyma.12G195600, Glyma.12G201500, Glyma.12G202500, Glyma.12G215800, Glyma.12G238100, Glyma.13G008000, Glyma.13G024600, Glyma.13G024700, Glyma.13G035800, Glyma.13G040500, Glyma.13G046300, Glyma.13G054000, Glyma.13G062500, Glyma.13G070500, Glyma.13G081200, Glyma.13G082700, Glyma.13G088900, Glyma.13G094500, Glyma.13G097800,
Glyma.13G103900, Glyma.13G105700, Glyma.13G107900, Glyma.13G132500, Glyma.13G133500, Glyma.13G142900, Glyma.13G149900, Glyma.13G153100, Glyma.13G162700, Glyma.13G163400, Glyma.13G165100, Glyma.13G169200, Glyma.13G173100, Glyma.13G189400, Glyma.13G196500, Glyma.13G196800, Glyma.13G202500, Glyma.13G208500, Glyma.13G213800, Glyma.13G214700, Glyma.13G219000, Glyma.13G235400, Glyma.13G236200, Glyma.13G236300, Glyma.13G242300,
Glyma.13G251200, Glyma.13G268300, Glyma.13G287400, Glyma.13G300700, Glyma.13G307400, Glyma.13G339800, Glyma.13G340800, Glyma.13G345300, Glyma.13G361000, Glyma.13G369600, Glyma.13G371800, Glyma.13G372000, Glyma.14G001900, Glyma.14G013400, Glyma.14G019800, Glyma.14G021900, Glyma.14G030900, Glyma.14G032300, Glyma.14G041100, Glyma.14G047000, Glyma.14G053400, Glyma.14G082400, Glyma.14G085400, Glyma.14G090000, Glyma.14G092800,
Glyma.14G110200, Glyma.14G114700, Glyma.14G118700, Glyma.14G118800, Glyma.14G120900, Glyma.14G129400, Glyma.14G159800, Glyma.14G166600, Glyma.14G179000, Glyma.14G183400, Glyma.14G189200, Glyma.14G189300, Glyma.14G199100, Glyma.14G205600, Glyma.14G210700, Glyma.14G211200, Glyma.14G211800, Glyma.14G217700, Glyma.15G006200, Glyma.15G012900, Glyma.15G021600, Glyma.15G021700, Glyma.15G021800, Glyma.15G029000, Glyma.15G032800,
Glyma.15G034600, Glyma.15G055800, Glyma.15G074800, Glyma.15G087000, Glyma.15G102300, Glyma.15G104300, Glyma.15G107200, Glyma.15G111200, Glyma.15G123000, Glyma.15G143700, Glyma.15G151500, Glyma.15G153900, Glyma.15G154400, Glyma.15G156900, Glyma.15G168700, Glyma.15G176100, Glyma.15G177300, Glyma.15G209400, Glyma.15G211800, Glyma.15G212600, Glyma.15G214300, Glyma.15G218800, Glyma.15G223000, Glyma.15G231000, Glyma.15G231600,
Glyma.15G245700, Glyma.15G250400, Glyma.15G258800, Glyma.15G263600, Glyma.15G277000, Glyma.16G007000, Glyma.16G011400, Glyma.16G014400, Glyma.16G017400, Glyma.16G031400, Glyma.16G035700, Glyma.16G035900, Glyma.16G043700, Glyma.16G050700, Glyma.16G054200, Glyma.16G057000, Glyma.16G058200, Glyma.16G066200, Glyma.16G080300, Glyma.16G084000, Glyma.16G090800, Glyma.16G097800, Glyma.16G120700, Glyma.16G121300, Glyma.16G122400,
Glyma.16G126900, Glyma.16G131100, Glyma.16G133400, Glyma.16G134400, Glyma.16G144200, Glyma.16G144400, Glyma.16G160600, Glyma.16G169500, Glyma.16G173000, Glyma.16G195300, Glyma.16G195800, Glyma.16G200400, Glyma.16G204600, Glyma.16G209300, Glyma.17G009300, Glyma.17G011400, Glyma.17G018500, Glyma.17G022400, Glyma.17G033200, Glyma.17G055200, Glyma.17G064100, Glyma.17G065700, Glyma.17G069500, Glyma.17G072700, Glyma.17G073500,
Glyma.17G086100, Glyma.17G086200, Glyma.17G093600, Glyma.17G099200, Glyma.17G107500, Glyma.17G115100, Glyma.17G118200, Glyma.17G119400, Glyma.17G128000, Glyma.17G133100, Glyma.17G135200, Glyma.17G137700, Glyma.17G147800, Glyma.17G152300, Glyma.17G164200, Glyma.17G173000, Glyma.17G176000, Glyma.17G183800, Glyma.17G187800, Glyma.17G194900, Glyma.17G200500, Glyma.17G202200, Glyma.17G213600, Glyma.17G215100, Glyma.17G215600,
Glyma.17G226800, Glyma.17G230700, Glyma.17G241500, Glyma.17G245600, Glyma.17G246700, Glyma.17G251000, Glyma.17G258400, Glyma.17G258800, Glyma.18G004900, Glyma.18G024700, Glyma.18G025100, Glyma.18G034600, Glyma.18G036500, Glyma.18G045100, Glyma.18G045200, Glyma.18G048200, Glyma.18G056200, Glyma.18G060000, Glyma.18G071200, Glyma.18G081800, Glyma.18G095600, Glyma.18G096400, Glyma.18G098200, Glyma.18G117700, Glyma.18G151000,
Glyma.18G153800, Glyma.18G164100, Glyma.18G170400, Glyma.18G190200, Glyma.18G207400, Glyma.18G213400, Glyma.18G216800, Glyma.18G219700, Glyma.18G231500, Glyma.18G235500, Glyma.18G237400, Glyma.18G247100, Glyma.18G261400, Glyma.18G263800, Glyma.18G265700, Glyma.18G265900, Glyma.18G272200, Glyma.18G284900, Glyma.18G285600, Glyma.18G286000, Glyma.18G287900, Glyma.19G004500, Glyma.19G018900, Glyma.19G023200, Glyma.19G046300,
Glyma.19G052300, Glyma.19G053000, Glyma.19G054700, Glyma.19G067800, Glyma.19G073200, Glyma.19G080600, Glyma.19G089100, Glyma.19G094800, Glyma.19G134400, Glyma.19G134500, Glyma.19G164800, Glyma.19G166500, Glyma.19G173500, Glyma.19G180600, Glyma.19G180900, Glyma.19G183400, Glyma.19G183600, Glyma.19G188300, Glyma.19G189800, Glyma.19G192900, Glyma.19G197100, Glyma.19G198000, Glyma.19G201900, Glyma.19G207100, Glyma.19G207600,
Glyma.19G212300, Glyma.19G221800, Glyma.19G223300, Glyma.19G227000, Glyma.19G236600, Glyma.19G259200, Glyma.20G000900, Glyma.20G004900, Glyma.20G005700, Glyma.20G010600, Glyma.20G013900, Glyma.20G014300, Glyma.20G019500, Glyma.20G020300, Glyma.20G030300, Glyma.20G032400, Glyma.20G035400, Glyma.20G052500, Glyma.20G064800, Glyma.20G066500, Glyma.20G070600, Glyma.20G076800, Glyma.20G081400, Glyma.20G082200, Glyma.20G087700,
Glyma.20G096700, Glyma.20G103800, Glyma.20G105700, Glyma.20G113800, Glyma.20G120500, Glyma.20G123600, Glyma.20G142000, Glyma.20G152000, Glyma.20G158500, Glyma.20G174200, Glyma.20G187100, Glyma.20G188700, Glyma.20G189000, Glyma.20G192300, Glyma.20G207400, Glyma.20G211600, Glyma.20G221200, Glyma.20G227500, Glyma.20G240900, Glyma.20G243600, Glyma.U007500, Glyma.U013100, Glyma.U017000, Glyma.U023600, Glyma.U027300,
Glyma.U033600, Glyma.U036700
